Organism: Solanum lycopersicum

Ligands in cell-cell communication lists:
- K4BBM6: listed by PlantPhoneDB; from orthologs

Receptor: K4B081